Isopentenyl diphosphate biosynthesis via mevalonate pathway in Periophthalmus magnuspinnatus

Class: Isoprenoid biosynthesis. Proteins placed by automatic annotation (unreviewed entries).

Sub-pathway: isopentenyl diphosphate from (R)-mevalonate
Step 1 of 3: mevalonate kinase (EC 2.7.1.36). Genes: ENSPMGG00000018889.1 (A0A3B4B1B9)
  (R)-mevalonate + ATP = (R)-5-phosphomevalonate + ADP + H(+) [RHEA:17065]
Step 2 of 3: phosphomevalonate kinase (EC 2.7.4.2). Genes: ENSPMGG00000006701.1 (A0A3B3ZUZ3)
  (R)-5-phosphomevalonate + ATP = (R)-5-diphosphomevalonate + ADP [RHEA:16341]

Not placed at a step:
Other members. Genes: ENSPMGG00000006701.1 (A0A3B3ZTS6)
